CoA synthesis in Paenibacillus sp JDR 2
Subsystem of AGORA2 Paenibacillus sp JDR 2, a genome-scale metabolic model of Paenibacillus sp JDR 2, version 2.01. It holds 10 reactions and 10 genes.
Reactions are grouped by the subsystem they have in other AGORA2 strains.

1. acyl-carrier protein synthase (ACPS1), EC 2.7.8.7
   apoprotein + Coenzyme A -> acyl carrier protein + proton + adenosine 3,5-bismonophosphate(4-)  (cytoplasm)
   Genes: PJDR2_RS25860
   MetaNetX MNXR81542

2. 3-methyl-2-oxobutanoate hydroxymethyltransferase (MOHMT), EC 2.1.2.11
   3-methyl-2-oxobutanoate + Water + 5,10-Methylenetetrahydrofolate -> 2-Dehydropantoate + 5,6,7,8-Tetrahydrofolate  (cytoplasm)
   Genes: PJDR2_RS12430
   MetaNetX MNXR3626

3. 2 dehydropantoate 2 reductase (DPRr), EC 1.1.1.169
   2-Dehydropantoate + proton + Nicotinamide adenine dinucleotide phosphate - reduced <-> Nicotinamide adenine dinucleotide phosphate + (R)-Pantoate  (cytoplasm)
   Genes: PJDR2_RS06810 or PJDR2_RS28080 or PJDR2_RS19680
   MetaNetX MNXR1788

4. pantothenate synthase (PANTS), EC 6.3.2.1
   beta-alanine + ATP + (R)-Pantoate -> AMP + proton + (R)-Pantothenate + Diphosphate  (cytoplasm)
   Genes: PJDR2_RS12435
   MetaNetX MNXR4088

5. Pantothenate Kinase (PNTK), EC 2.7.1.33
   ATP + (R)-Pantothenate -> D-4-Phosphopantothenate + ADP + proton  (cytoplasm)
   Genes: PJDR2_RS00370
   Rhea 16376; KEGG R03018; MetaNetX MNXR103050

6. Phosphopantothenate-Cysteine Ligase (PPNCL3), EC 6.3.2.-, 6.3.2.5
   D-4-Phosphopantothenate + ATP + L-cysteine -> N-((R)-4-Phosphopantothenoyl)-L-cysteine + AMP + proton + Diphosphate  (cytoplasm)
   Genes: PJDR2_RS18930
   Rhea 25159; KEGG R04230; MetaNetX MNXR103120

7. Phosphopantothenoylcysteine Decarboxylase (PPCDC), EC 4.1.1.36
   N-((R)-4-Phosphopantothenoyl)-L-cysteine + proton -> Carbon dioxide + Pantetheine 4-phosphate  (cytoplasm)
   Genes: PJDR2_RS18930 and PJDR2_RS18930
   Rhea 16796; KEGG R03269; MetaNetX MNXR103098

8. Phosphopantetheine Adenylyltransferase (Ec 2.7.7.3) (PTPAT)
   ATP + proton + Pantetheine 4-phosphate -> Dephospho-CoA + Diphosphate  (cytoplasm)
   Genes: PJDR2_RS17650
   MetaNetX MNXR4514

9. Dephospho Coenzyme A Kinase (DPCOAK), EC 2.7.1.24
   ATP + Dephospho-CoA -> ADP + Coenzyme A + proton  (cytoplasm)
   Genes: PJDR2_RS07910
   Rhea 18248; KEGG R00130; MetaNetX MNXR97762

10. (R)-4-Phosphopantothenate:L-Cysteine Ligase Ec:6.3.2.5 (r0671)
   D-4-Phosphopantothenate + CTP + L-cysteine -> N-((R)-4-Phosphopantothenoyl)-L-cysteine + CMP + proton + Diphosphate  (cytoplasm)
   Genes: PJDR2_RS18930
   MetaNetX MNXR4400

Genes: PJDR2_RS25860, PJDR2_RS07910, PJDR2_RS06810, PJDR2_RS28080, PJDR2_RS19680, PJDR2_RS12430, PJDR2_RS12435, PJDR2_RS00370, PJDR2_RS18930, PJDR2_RS17650